Pathway: Nitrogen metabolism - Methanomethylovorans hollandica
KEGG pathway mhz00910
Organism: Methanomethylovorans hollandica (Prokaryotes > Archaea > Methanobacteriota > Methanomethylovorans)
The steps and any description are KEGG's general ones. This genome's genes are matched to them by orthology.
Class: Metabolism > Energy metabolism

The biological process of the nitrogen cycle is a complex interplay among many microorganisms catalyzing different reactions, where nitrogen is found in various oxidation states ranging from +5 in nitrate to -3 in ammonia. The core nitrogen cycle involves four reduction pathways and two oxidation pathways. Nitrogen fixation is the process of reducing atmospheric molecular nitrogen to ammonia, a biologically useful reduced form incorporated into amino acids and other vital compounds. The ability of fixing atmospheric nitrogen by the nitrogenase enzyme complex is present in restricted prokaryotes (diazotrophs). The other reduction pathways are assimilatory nitrate reduction and dissimilatory nitrate reduction both for conversion to ammonia, and denitrification. Denitrification is a respiration in which nitrate or nitrite is reduced as a terminal electron acceptor under low oxygen or anoxic conditions, producing gaseous nitrogen compounds (N2, NO and N2O) to the atmosphere. The two oxidation pathways are nitrification and anaerobic ammonium oxidation (anammox). Nitrification is the oxidation of ammonia (NH3) with oxygen into nitrite followed by the oxidation of nitrite into nitrate. The first step is performed by ammonia-oxidizing microorganisms (e.g., Nitrosomonas and Nitrosococcus) and the second step by nitrite-oxidizing microorganisms (e.g., Nitrobacter). Anammox is a biochemical process of oxidizing ammonium (NH4+) into dinitrogen gas (N2) using nitrite as an electron acceptor. It occurs in the anammoxosome, a membrane bound compartment inside the cytoplasm, of anammox bacteria (e.g., Planctomycetes).

Reactions
Ammonia => L-Glutamine. ATP + L-Glutamate + Ammonia <=> ADP + Orthophosphate + L-Glutamine (R00253, EC 6.3.1.2). Catalysed by glutamine synthetase: Metho_0301, Metho_0307.
L-Glutamate <=> Ammonia. L-Glutamate + NAD+ + H2O <=> 2-Oxoglutarate + Ammonia + NADH + H+ (R00243, EC 1.4.1.3). Catalysed by glutamate dehydrogenase (NAD(P)+): Metho_0754.
L-Glutamate <=> Ammonia. L-Glutamate + NADP+ + H2O <=> 2-Oxoglutarate + Ammonia + NADPH + H+ (R00248, EC 1.4.1.13, 1.4.1.3). Catalysed by glutamate dehydrogenase (NAD(P)+): Metho_0754; glutamate synthase (NADPH) small chain: Metho_0491.
L-Glutamine => L-Glutamate. 2 L-Glutamate + NADP+ <=> L-Glutamine + 2-Oxoglutarate + NADPH + H+ (R00114, EC 1.4.1.13). Catalysed by glutamate synthase (NADPH) small chain: Metho_0491.
Hydroxylamine => Ammonia. Ammonia + NAD+ + H2O <=> Hydroxylamine + NADH + H+ (R00143, EC 1.7.99.1). Catalysed by hydroxylamine reductase: Metho_0402, Metho_1073.

Compounds on the reference map, across all species
Oxygen; CO2; Ammonia; L-Glutamate; Formate; L-Glutamine; Nitrite; Carbamoyl phosphate; Hydroxylamine; Nitrate; HCO3-; Formamide; Nitric oxide; Nitrogen; Nitrile; Nitrous oxide; Cyanate; Carbamate; Hydrazine; Nitroalkane

Related pathways
Arginine biosynthesis; Alanine, aspartate and glutamate metabolism; Glyoxylate and dicarboxylate metabolism; Methane metabolism; Other carbon fixation pathways
